Propanoate degradation in Jiangella ureilytica

Class: Organic acid metabolism. Proteins placed by automatic annotation (unreviewed entries).

Member: aconitate hydratase (EC 4.2.1.3). Genes: E1212_21955 (A0A4R4RFU4)
  citrate = D-threo-isocitrate [RHEA:10336]
Member: 3-isopropylmalate dehydratase (EC 4.2.1.33). Genes: leuC (E1212_00025, A0A4R4S289)
  (2R,3S)-3-isopropylmalate = (2S)-2-isopropylmalate [RHEA:32287]
